Phosphatidylethanolamine biosynthesis in Xylanibacillus composti

Class: Phospholipid metabolism. Proteins placed by automatic annotation (unreviewed entries).

Sub-pathway: phosphatidylethanolamine from CDP-diacylglycerol
Step 2 of 2: phosphatidylserine decarboxylase (EC 4.1.1.65). Genes: psd (XYCOK13_13110, A0A8J4H2Y0)
  a 1,2-diacyl-sn-glycero-3-phospho-L-serine + H(+) = a 1,2-diacyl-sn-glycero-3-phosphoethanolamine + CO2 [RHEA:20828]

Not placed at a step:
Other members. Genes: XYCOK13_34590 (A0A8J4M382)
